L-alanine degradation via dehydrogenase pathway in Rhodoglobus vestalii

Class: Amino-acid degradation. Proteins placed by automatic annotation (unreviewed entries).

Sub-pathway: NH(3) and pyruvate from L-alanine
Step 1 of 1: alanine dehydrogenase (EC 1.4.1.1). Genes: FB472_0554 (A0A8H2K6R0)
  L-alanine + NAD(+) + H2O = pyruvate + NH4(+) + NADH + H(+) [RHEA:18405]
